AGORA2 Candidatus Nitrososphaera gargensis Ga9 2: CoA synthesis
Organism: Candidatus Nitrososphaera gargensis Ga9 2
9 reactions and 7 genes.

1. acyl-carrier protein synthase (ACPS1), EC 2.7.8.7
   apoprotein + Coenzyme A -> acyl carrier protein + proton + adenosine 3,5-bismonophosphate(4-)  (cytosol)
   Genes: g.238840.CDS.858
   MetaNetX MNXR81542

2. 3-methyl-2-oxobutanoate hydroxymethyltransferase (MOHMT), EC 2.1.2.11
   3-methyl-2-oxobutanoate + Water + 5,10-Methylenetetrahydrofolate -> 2-Dehydropantoate + 5,6,7,8-Tetrahydrofolate  (cytosol)
   Genes: g.238840.CDS.1695
   MetaNetX MNXR3626

3. 2 dehydropantoate 2 reductase (DPRr), EC 1.1.1.169
   2-Dehydropantoate + proton + Nicotinamide adenine dinucleotide phosphate - reduced <-> Nicotinamide adenine dinucleotide phosphate + (R)-Pantoate  (cytosol)
   Genes: g.238840.CDS.2455
   MetaNetX MNXR1788

4. Pantothenate Kinase (PNTK), EC 2.7.1.33
   ATP + (R)-Pantothenate -> D-4-Phosphopantothenate + ADP + proton  (cytosol)
   Genes: g.238840.CDS.1514
   Rhea 16376; KEGG R03018; MetaNetX MNXR103050

5. Phosphopantothenate-Cysteine Ligase (PPNCL3), EC 6.3.2.-, 6.3.2.5
   D-4-Phosphopantothenate + ATP + L-cysteine -> N-((R)-4-Phosphopantothenoyl)-L-cysteine + AMP + proton + Diphosphate  (cytosol)
   Genes: g.238840.CDS.1918
   Rhea 25159; KEGG R04230; MetaNetX MNXR103120

6. Phosphopantothenoylcysteine Decarboxylase (PPCDC), EC 4.1.1.36
   N-((R)-4-Phosphopantothenoyl)-L-cysteine + proton -> Carbon dioxide + Pantetheine 4-phosphate  (cytosol)
   Genes: g.238840.CDS.1918 and g.238840.CDS.1918
   Rhea 16796; KEGG R03269; MetaNetX MNXR103098

7. Phosphopantetheine Adenylyltransferase (Ec 2.7.7.3) (PTPAT)
   ATP + proton + Pantetheine 4-phosphate -> Dephospho-CoA + Diphosphate  (cytosol)
   Genes: g.238840.CDS.2424
   MetaNetX MNXR4514

8. Dephospho Coenzyme A Kinase (DPCOAK), EC 2.7.1.24
   ATP + Dephospho-CoA -> ADP + Coenzyme A + proton  (cytosol)
   Genes: g.238840.CDS.533
   Rhea 18248; KEGG R00130; MetaNetX MNXR97762

9. (R)-4-Phosphopantothenate:L-Cysteine Ligase Ec:6.3.2.5 (r0671)
   D-4-Phosphopantothenate + CTP + L-cysteine -> N-((R)-4-Phosphopantothenoyl)-L-cysteine + CMP + proton + Diphosphate  (cytosol)
   Genes: g.238840.CDS.1918
   MetaNetX MNXR4400

Genes: g.238840.CDS.858, g.238840.CDS.533, g.238840.CDS.2455, g.238840.CDS.1695, g.238840.CDS.1514, g.238840.CDS.1918, g.238840.CDS.2424